Isopentenyl diphosphate biosynthesis via mevalonate pathway in Listeria kieliensis

Class: Isoprenoid biosynthesis. Proteins placed by automatic annotation (unreviewed entries).

Other members. Genes: UR08_10355 (A0A3D8TRS9), UR08_10345 (A0A3D8TSA0)
